Organism: Eucalyptus grandis
Source: MapMan bin assignment (PLAZA 5.0)

Genes assigned to this bin (1):
- LOC104441197 (protein ENDOSPERM DEFECTIVE 1)

MapMan bin: Cytoskeleton organisation > microtubular network > microtubule Tubulin heterodimer formation > Augmin gamma-Tubulin Ring Complex recruiting complex > accessory component EDE1
Identifier: 20.1.2.2.9
Parent bin: Cytoskeleton organisation > microtubular network > microtubule Tubulin heterodimer formation > Augmin gamma-Tubulin Ring Complex recruiting complex
